Oxidative Phosphorylation in Bizionia argentinensis JUB59
Subsystem of EMBL GEMs Bizionia argentinensis JUB59, a genome-scale metabolic model of Bizionia argentinensis JUB59. It holds 3 reactions and 5 genes.
The model file names no subsystems; reactions are grouped by the subsystem or pathway that their identifiers have in BiGG, VMH, KEGG or MetaCyc, so a group may be only a fragment of its pathway.

1. Glucose dehydrogenase (ubiquinone-8 as acceptor) (periplasm) (GLCDpp)
   Ubiquinone-8 [cytosol] + D-Glucose [periplasm] + H2O [periplasm] => Ubiquinol-8 [cytosol] + D-Gluconate [periplasm] + H+ [periplasm]
   Genes: WP_008635716.1

2. Thioredoxin reductase (NADPH) (TRDR), EC 1.8.1.9
   H+ + NADPH + Oxidized thioredoxin => NADP+ + Reduced thioredoxin  (cytosol)
   Genes: WP_008635382.1 or WP_008639766.1 or WP_040288268.1 or (WP_008635382.1 and WP_008639686.1)

3. Thiosulfate Dehydrogenase ubiquinone 8  periplasm (TSULDHpp3)
   Ubiquinol-8 [cytosol] + 2 H+ [periplasm] + Thiosulfate [periplasm] => 2 H+ [cytosol] + Ubiquinone-8 [cytosol] + Hydrogen sulfide [periplasm] + Sulfite [periplasm]